Molybdopterin biosynthesis in Paralysiella testudinis 26B

Genome GCF_016894345.1 (Betaproteobacteria); 10 of 12 orthologous groups present.

- ModA, ABC-type molybdate transport system, periplasmic component (COG0725): JQU52_RS10630 (WP_230338459.1, 251 aa)
- ModB, ABC-type molybdate transport system, permease component (COG4149): JQU52_RS10635 (WP_230338460.1, 223 aa)
- MoaA, GTP 3',8-cyclase MoaA (COG2896; EC 4.1.99.22): JQU52_RS09845 (WP_230338316.1, 325 aa)
- MoaC, Molybdenum cofactor biosynthesis enzyme MoaC (COG0315; EC 4.6.1.17): JQU52_RS09855 (WP_230338318.1, 157 aa)
- MoaE, Molybdopterin synthase catalytic subunit MoaE (COG0314; EC 2.8.1.12): JQU52_RS09865 (WP_230338320.1, 146 aa)
- MoaD, Molybdopterin synthase sulfur carrier subunit MoaD (COG1977; EC 2.8.1.12): JQU52_RS09860 (WP_230338319.1, 84 aa)
- MobA, Molybdopterin-guanine dinucleotide biosynthesis protein A (COG0746; EC 2.7.7.77): JQU52_RS09850 (WP_230338317.1, 204 aa)
- ThiF, Molybdopterin biosynthesis adenylyltransferase (COG0476; EC 2.7.7.80): JQU52_RS05170 (WP_230340070.1, 252 aa)
- MoeA, Molybdopterin Mo-transferase (COG0303; EC 2.10.1.1): JQU52_RS09840 (WP_230338315.1, 408 aa)
- MoaB, Molybdopterin adenylyltransferase MoaB/MogA (COG0521; EC 2.7.7.75): JQU52_RS13645 (WP_230339006.1, 192 aa)
Not found in this genome: ModC (COG4148), MobB (COG1763)
